Organism: Pontimicrobium aquaticum. Proteins placed by automatic annotation (unreviewed entries).

Sub-pathway: L-leucine from 3-methyl-2-oxobutanoate
Step 2 of 4: 3-isopropylmalate dehydratase (EC 4.2.1.33). Genes: leuD (E5167_03240, A0A4U0EY29), leuC (E5167_03245, A0A4U0F2P9)
  (2R,3S)-3-isopropylmalate = (2S)-2-isopropylmalate [RHEA:32287]
Step 3 of 4: 3-isopropylmalate dehydrogenase (EC 1.1.1.85). Genes: leuB (E5167_03235, A0A4U0EYG6)
  (2R,3S)-3-isopropylmalate + NAD(+) = 4-methyl-2-oxopentanoate + CO2 + NADH [RHEA:32271]
Step 4 of 4: branched-chain-amino-acid transaminase (EC 2.6.1.42). Genes: E5167_04085 (A0A4U0F091)
  L-leucine + 2-oxoglutarate = 4-methyl-2-oxopentanoate + L-glutamate [RHEA:18321]
  L-valine + 2-oxoglutarate = 3-methyl-2-oxobutanoate + L-glutamate [RHEA:24813]
  L-isoleucine + 2-oxoglutarate = (S)-3-methyl-2-oxopentanoate + L-glutamate [RHEA:24801]
Step 4 of 4: branched-chain-amino-acid transaminase (EC 2.6.1.42). Genes: E5167_05000 (A0A4U0EZF0)
  L-isoleucine + 2-oxoglutarate = (S)-3-methyl-2-oxopentanoate + L-glutamate [RHEA:24801]
  L-valine + 2-oxoglutarate = 3-methyl-2-oxobutanoate + L-glutamate [RHEA:24813]
  L-leucine + 2-oxoglutarate = 4-methyl-2-oxopentanoate + L-glutamate [RHEA:18321]

Pathway: L-leucine biosynthesis (amino-acid biosynthesis) in Pontimicrobium aquaticum.
